EMBL GEMs Erythrobacter marinus KCTC 23554: TCA cycle
Organism: Erythrobacter marinus KCTC 23554
3 reactions and 2 genes.
The model file names no subsystems; reactions are grouped by the subsystem or pathway that their identifiers have in BiGG, VMH, KEGG or MetaCyc, so a group may be only a fragment of its pathway.

1. 2-oxoglutarate synthase (rev), EC 1.2.7.3
   2-Oxoglutarate + CoA + H+ + Oxidized ferredoxin → CO2 + Succinyl-CoA + Reduced ferredoxin  (cytosol)

2. Pyruvate dehydrogenase (dihydrolipoamide dehydrogenase) reversible, EC 1.8.1.4
   NAD+ + Dihydrolipoamide → H+ + NADH + Lipoamide  (cytosol)
   Genes: WP_047093379.1

3. Oxoglutarate dehydrogenase (lipoamide), EC 1.2.4.2
   2-Oxoglutarate + H+ + Lipoamide ⇌ CO2 + S Succinyldihydrolipoamide  (cytosol)
   Genes: WP_047093381.1